TP53 regulates transcription of additional cell cycle genes whose exact role in the p53 pathway remain uncertain

Organism: Canis familiaris
Source: Reactome R-CFA-6804115

Inferred computationally, by protein orthology, from the curated human pathway; names of forms and residue numbers follow that pathway's proteins.

Evidence (PubMed): 14968113, 20352051, 16140933, 9184226, 22252318, 17146433, 9671765, 9712883, 11814693, 8944033, 12897130, 16160013, 18337750, 23236473, 20531387, 11896574, 19276069

Part of: TP53 Regulates Transcription of Cell Cycle Genes

Steps (the source gives no order):

Step 1: PLK3 phosphorylates CDC25C
Reaction: ATP + CDC25C -> ADP + phospho-CDC25C {O-phospho-L-serine at 191}
Compartment: nucleoplasm
Catalyst: PLK3, protein serine/threonine kinase activity (EC 2.7.11.-)
Evidence (PubMed): 14968113

Step 2: PLK2 phosphorylates CENPJ
Reaction: CENPJ + 2 ATP -> phospho-CENPJ + 2 ADP
Compartment: cytosol
Catalyst: PLK2, protein serine/threonine kinase activity (EC 2.7.11.-)
Where:
  phospho-CENPJ: with O-phospho-L-serine at 589, O-phospho-L-serine at 595
Evidence (PubMed): 20531387

Step 3: PLK2 phosphorylates NPM1
Reaction: NPM1 + ATP -> p-S4-NPM1 + ADP
Compartment: cytosol
Catalyst: PLK2, protein serine/threonine kinase activity (EC 2.7.11.-)
Where:
  p-S4-NPM1: with O-phospho-L-serine at 4
Evidence (PubMed): 20352051

Step 4: BTG2 binds CCR4-NOT complex
Reaction: CCR4-NOT Complex + BTG2 -> BTG2:CCR4-NOT
Compartment: cytosol
Where:
  CCR4-NOT Complex = complex of CNOT9, CNOT11, TNKS1BP1, CNOT1, CNOT3, CNOT4, CNOT10, Ghost homologue of CNOT2, CNOT7 or CNOT8, CNOT6 or CNOT6L
  CNOT7 or CNOT8 = any of CNOT7, CNOT8
  CNOT6 or CNOT6L = any of CNOT6, CNOT6L
  BTG2:CCR4-NOT = complex of CCR4-NOT Complex, BTG2
Evidence (PubMed): 22252318, 9712883, 18337750, 23236473, 19276069

Participating genes (17): BTG2, CDC25C, CENPJ, CNOT1, CNOT10, CNOT11, CNOT3, CNOT4, CNOT6, CNOT6L, CNOT7, CNOT8, CNOT9, NPM1, PLK2, PLK3, TNKS1BP1